Aminoacyl-tRNA synthetases in Saccharolobus solfataricus P2

Genome GCF_000007005.1 (Crenarchaeota); 21 of 26 orthologous groups present.

- AlaS, Alanyl-tRNA synthetase (COG0013; EC 6.1.1.7): SSO_RS01685 (WP_009990629.1, 900 aa)
- AsnS, Aspartyl/asparaginyl-tRNA synthetase (COG0017; EC 6.1.1.22): SSO_RS00845 (WP_009990398.1, 429 aa)
- ArgS, Arginyl-tRNA synthetase (COG0018; EC 6.1.1.19): SSO_RS04315 (WP_010923143.1, 625 aa)
- CysS, Cysteinyl-tRNA synthetase (COG0215; EC 6.1.1.16): SSO_RS11125 (WP_009991836.1, 470 aa)
- GatA, Asp-tRNAAsn/Glu-tRNAGln amidotransferase A subunit or related amidase (COG0154; EC 6.3.5.7): SSO_RS03845 (WP_009991353.1, 398 aa), SSO_RS04755 (WP_009992397.1, 474 aa), SSO_RS10355 (WP_009990155.1, 504 aa)
- GatB, Asp-tRNAAsn/Glu-tRNAGln amidotransferase B subunit (COG0064): SSO_RS01160 (WP_009990489.1, 458 aa)
- GatC, Asp-tRNAAsn/Glu-tRNAGln amidotransferase C subunit (COG0721): SSO_RS04760 (WP_009992398.1, 97 aa)
- GRS1, Glycyl-tRNA synthetase (COG0423; EC 6.1.1.14): SSO_RS02210 (WP_009988726.1, 574 aa)
- HisS, Histidyl-tRNA synthetase (COG0124; EC 6.1.1.21): SSO_RS01380 (WP_009990560.1, 426 aa)
- IleS, Isoleucyl-tRNA synthetase (COG0060; EC 6.1.1.5): SSO_RS03605 (WP_081225707.1, 1049 aa)
- LeuS, Leucyl-tRNA synthetase (COG0495; EC 6.1.1.4): SSO_RS02515 (WP_009991397.1, 934 aa), SSO_RS02985 (WP_009991108.1, 944 aa)
- LysU, Lysyl-tRNA synthetase (class II) (COG1190; EC 6.1.1.6): SSO_RS00435 (WP_009988902.1, 492 aa)
- MetG, Methionyl-tRNA synthetase (COG0143; EC 6.1.1.10): SSO_RS02845 (WP_009991068.1, 573 aa)
- PheS, Phenylalanyl-tRNA synthetase alpha subunit (COG0016; EC 6.1.1.20): SSO_RS00490 (WP_009988916.1, 465 aa)
- PheT, Phenylalanyl-tRNA synthetase beta subunit (COG0072; EC 6.1.1.20): SSO_RS00495 (WP_009988917.1, 544 aa)
- ProS, Prolyl-tRNA synthetase (COG0442; EC 6.1.1.15): SSO_RS02890 (WP_009991082.1, 481 aa)
- SerS, Seryl-tRNA synthetase (COG0172; EC 6.1.1.11): SSO_RS03045 (WP_009991125.1, 457 aa)
- TrpS, Tryptophanyl-tRNA synthetase (COG0180; EC 6.1.1.2): SSO_RS02270 (WP_009988707.1, 380 aa)
- TyrS, Tyrosyl-tRNA synthetase (COG0162; EC 6.1.1.1): SSO_RS00390 (WP_048054167.1, 361 aa)
- ThrS, Threonyl-tRNA synthetase (COG0441; EC 6.1.1.3): SSO_RS01900 (WP_009988816.1, 386 aa), SSO_RS12085 (WP_010923890.1, 545 aa)
- ValS, Valyl-tRNA synthetase (COG0525; EC 6.1.1.9): SSO_RS04475 (WP_009992319.1, 842 aa)
Not found in this genome: AspS (COG0173), GlyS (COG0751), GlyQ (COG0752), LysS (COG1384), SepRS (COG2024)
